L-valine biosynthesis in Streptococcus pyogenes MGAS315

Class: Amino-acid biosynthesis. Proteins placed by automatic annotation (unreviewed entries).

Sub-pathway: L-valine from pyruvate
Step 4 of 4: branched-chain-amino-acid transaminase (EC 2.6.1.42). Genes: bcaT (SpyM3_0626, A0A0H2UU90)
  L-isoleucine + 2-oxoglutarate = (S)-3-methyl-2-oxopentanoate + L-glutamate [RHEA:24801]
  L-valine + 2-oxoglutarate = 3-methyl-2-oxobutanoate + L-glutamate [RHEA:24813]
  L-leucine + 2-oxoglutarate = 4-methyl-2-oxopentanoate + L-glutamate [RHEA:18321]
